Pathway: Other types of O-glycan biosynthesis - Drosophila persimilis
KEGG pathway dpe00514
Organism: Drosophila persimilis (Eukaryotes > Animals > Insects > Diptera)
Derived from the reference map by orthology, which does not show that the pathway is active here.
Class: Metabolism > Glycan biosynthesis and metabolism

O-linked glycosylation is the attachment of monosaccharides to the hydroxyl groups of amino acids, mostly serine and threonine, and is found in eukaryotes, archaea and bacteria. O-glycans exhibit diverse types of modifications where the innermost monosaccharide is N-acetylgalactosamine (map00512), mannose in mammals (map00515), and others (this map) including N-acetylglucosamine, fucose, glucose, galactose, mannose in yeast and arabinose in plants.

## Reactions
* UDP-alpha-D-galactose + Procollagen 5-hydroxy-L-lysine <=> UDP + 5-(D-Galactosyloxy)-L-lysine-procollagen (R03380, EC 2.4.1.50). Catalysed by collagen beta-1,O-galactosyltransferase: 113565576.
* UDP-N-acetyl-D-galactosamine + [Protein]-L-serine <=> UDP + Tn antigen (R05907, EC 2.4.1.41). Catalysed by polypeptide N-acetylgalactosaminyltransferase: Pgant5 (113565818), Pgant35A (6598121), 6589745, 6589746, 6589852, Pgant7 (6601774), 6594771, Pgant6 (6599609), Pgant9 (6601597), Pgant1 (6602111), Pgant2 (6589030), Pgant3 (6591147).
* UDP-D-galactose + Tn antigen <=> UDP + Thomsen-Friedenreich antigen (R05908, EC 2.4.1.122). Catalysed by glycoprotein-N-acetylgalactosamine 3-beta-galactosyltransferase: C1GalTA (6593437), 6603283, 6596965, 113566006, 6597471, 6596429, 6603390, 6603393.
* Dolichyl phosphate D-mannose + [Protein]-L-serine <=> Dolichyl phosphate + G13027 (R07620, EC 2.4.1.109). Catalysed by dolichyl-phosphate-mannose-protein mannosyltransferase: twisted (6600004), rt (6598900).
* UDP-D-xylose + G13051 <=> UDP + G03532 (R09290, EC 2.4.2.42). Catalysed by UDP-D-xylose:beta-D-glucoside alpha-1,3-D-xylosyltransferase: shams (6592080).
* GDP-L-fucose + [Protein]-L-serine <=> GDP + G13052 (R09295, EC 2.4.1.221). Catalysed by peptide-O-fucosyltransferase: 6596756, 6591248.
* UDP-N-acetyl-D-glucosamine + G13052 <=> UDP + G13053 (R09296, EC 2.4.1.222). Catalysed by fringe: 6604426.
* UDP-N-acetyl-D-glucosamine + [Protein]-L-serine <=> UDP + G12573 (R09304, EC 2.4.1.255). Catalysed by protein O-GlcNAc transferase: sxc (6603520); EGF domain-specific O-GlcNAc transferase: Eogt (6596522).
* UDP-D-glucose + [Protein]-L-serine <=> UDP + G13051 (R09315, EC 2.4.1.376). Catalysed by EGF-domain serine glucosyl/xylosyltransferase: rumi (6587843), 6587777.
* UDP-D-glucose + G13052 <=> UDP + G10981 (R09316, EC 2.4.1.-). Catalysed by UDP-glucose:O-linked fucose beta-1,3-glucosyltransferase: 113565847, 6589629.
* UDP-D-glucuronate + Thomsen-Friedenreich antigen <=> UDP + Glucuronylated core 1 glycans (linear) (R12482, EC 2.4.1.135). Catalysed by beta-1,3-glucuronyltransferase P: 6598968.
* UDP-D-xylose + G03532 <=> UDP + G10913 (R12637, EC 2.4.2.62). Catalysed by xylosyl alpha-1,3-xylosyltransferase: 6590999.
